Malonyl-CoA biosynthesis in Thermosulfurimonas dismutans

Class: Lipid metabolism. Proteins placed by automatic annotation (unreviewed entries).

Sub-pathway: malonyl-CoA from acetyl-CoA
Step 1 of 1: acetyl-CoA carboxytransferase (EC 2.1.3.15). Genes: TDIS_0637 (A0A179D5U6)
  N(6)-carboxybiotinyl-L-lysyl-[protein] + acetyl-CoA = N(6)-biotinyl-L-lysyl-[protein] + malonyl-CoA [RHEA:54728]
